Lipid metabolism > lipid degradation > fatty acid degradation > glyoxylate cycle
Trochodendron aralioides, MapMan bin assignment (PLAZA 5.0)

Identifier: 5.7.3.6
Parent bin: Lipid metabolism > lipid degradation > fatty acid degradation
Child terms with annotated genes: Lipid metabolism > lipid degradation > fatty acid degradation > glyoxylate cycle > citrate synthase (3); Lipid metabolism > lipid degradation > fatty acid degradation > glyoxylate cycle > aconitase (3); Lipid metabolism > lipid degradation > fatty acid degradation > glyoxylate cycle > isocitrate lyase (1); Lipid metabolism > lipid degradation > fatty acid degradation > glyoxylate cycle > malate synthase (2); Lipid metabolism > lipid degradation > fatty acid degradation > glyoxylate cycle > peroxisomal NAD-dependent malate dehydrogenase (3); Lipid metabolism > lipid degradation > fatty acid degradation > glyoxylate cycle > acetate-malate shunt (2)

Lipid metabolism > lipid degradation > fatty acid degradation > glyoxylate cycle > citrate synthase (3):
TAR626G0830, TAR629G1040, TAR627G0638

Lipid metabolism > lipid degradation > fatty acid degradation > glyoxylate cycle > aconitase (3):
TAR628G1430, TAR627G0887, TAR629G1656

Lipid metabolism > lipid degradation > fatty acid degradation > glyoxylate cycle > isocitrate lyase (1):
- TAR624G1207

Lipid metabolism > lipid degradation > fatty acid degradation > glyoxylate cycle > malate synthase (2):
TAR374G0737 TAR622G1078

Lipid metabolism > lipid degradation > fatty acid degradation > glyoxylate cycle > peroxisomal NAD-dependent malate dehydrogenase (3):
TAR625G1500, TAR628G1438, TAR628G0418

Lipid metabolism > lipid degradation > fatty acid degradation > glyoxylate cycle > acetate-malate shunt (2):
TAR362G0021 TAR365G0929
